Organism: Nonomuraea jiangxiensis. Proteins placed by automatic annotation (unreviewed entries).

Sub-pathway: 2-oxobutanoate from pyruvate
Step 1 of 3: (R)-citramalate synthase (EC 2.3.3.21). Genes: SAMN05421869_11464 (A0A1G8ZG36)
  pyruvate + acetyl-CoA + H2O = (3R)-citramalate + CoA + H(+) [RHEA:19045]

Sub-pathway: L-isoleucine from 2-oxobutanoate
Step 1 of 4: acetolactate synthase (EC 2.2.1.6). Genes: SAMN05421869_11441 (A0A1G8ZDP6), SAMN05421869_11440 (A0A1G8ZDT8), SAMN05421869_13429 (A0A1G9PKZ2)
  2 pyruvate + H(+) = (2S)-2-acetolactate + CO2 [RHEA:25249]
Step 2 of 4: ketol-acid reductoisomerase (NADP(+)) (EC 1.1.1.86); ketol-acid reductoisomerase [NAD(P)(+)] (EC 1.1.1.383). Genes: ilvC (SAMN05421869_11442, A0A1G8ZDR0)
  (2R)-2,3-dihydroxy-3-methylbutanoate + NADP(+) = (2S)-2-acetolactate + NADPH + H(+) [RHEA:22068]
  (2R,3R)-2,3-dihydroxy-3-methylpentanoate + NADP(+) = (S)-2-ethyl-2-hydroxy-3-oxobutanoate + NADPH + H(+) [RHEA:13493]
Step 3 of 4: dihydroxy-acid dehydratase (EC 4.2.1.9). Genes: ilvD (SAMN05421869_15242, A0A1G9VBQ4)
  (2R)-2,3-dihydroxy-3-methylbutanoate = 3-methyl-2-oxobutanoate + H2O [RHEA:24809]
  (2R,3R)-2,3-dihydroxy-3-methylpentanoate = (S)-3-methyl-2-oxopentanoate + H2O [RHEA:27694]
Step 3 of 4: dihydroxy-acid dehydratase (EC 4.2.1.9). Genes: ilvD (SAMN05421869_12043, A0A1G9FRJ3)
  (2R,3R)-2,3-dihydroxy-3-methylpentanoate = (S)-3-methyl-2-oxopentanoate + H2O [RHEA:27694]
  (2R)-2,3-dihydroxy-3-methylbutanoate = 3-methyl-2-oxobutanoate + H2O [RHEA:24809]
Step 4 of 4: branched-chain-amino-acid transaminase (EC 2.6.1.42). Genes: SAMN05421869_11461 (A0A1G8ZFT5)
  L-valine + 2-oxoglutarate = 3-methyl-2-oxobutanoate + L-glutamate [RHEA:24813]
  L-isoleucine + 2-oxoglutarate = (S)-3-methyl-2-oxopentanoate + L-glutamate [RHEA:24801]
  L-leucine + 2-oxoglutarate = 4-methyl-2-oxopentanoate + L-glutamate [RHEA:18321]

Pathway: L-isoleucine biosynthesis (amino-acid biosynthesis) in Nonomuraea jiangxiensis.
